# Cutibacterium acnes CBS-BPNBT19153

Carbohydrate-active enzymes of this genome, by CAZy family (locus or protein name [GenBank protein]).
Taxonomy ID: 1747
Lineage: cellular organisms; Bacteria; Bacillati; Actinomycetota; Actinomycetes; Propionibacteriales; Propionibacteriaceae; Cutibacterium
Glycoside Hydrolases (GH) in 45 proteins; GlycosylTransferases (GT) in 22 proteins; Polysaccharide Lyases (PL) in 1 proteins; Carbohydrate Esterases (CE) in 4 proteins; Carbohydrate-Binding Modules (CBM) in 4 proteins

GH1
  OYC59_001142 [WGH35289.1]
GH2
  OYC59_001816 [WGH33834.1]
  OYC59_001257 [WGH33382.1]
  OYC59_002461 (UidA) [WGH34363.1]
GH3
  OYC59_002276 [WGH35652.1]
  OYC59_000591 [WGH35449.1]
GH4
  OYC59_000061 [WGH34433.1]
GH5
  OYC59_002211 [WGH34165.1]
  OYC59_000794 [WGH35013.1]
  OYC59_001645 [WGH35577.1]
GH13
  OYC59_001173 [WGH35319.1]
  OYC59_000610 [WGH34862.1]
  OYC59_001174 (TreS) [WGH35320.1]
  OYC59_001395 [WGH33492.1]
  OYC59_001698 (fragment) [WGH35586.1]
  OYC59_002300 (fragment) [WGH34234.1]
GH18
  OYC59_001301 [WGH33421.1]
  OYC59_000787 [WGH35007.1]
GH20
  OYC59_000066 [WGH34438.1]
  OYC59_000793 [WGH35012.1]
GH25
  OYC59_001758 (fragment) [WGH35594.1]
GH29
  OYC59_001681 [WGH33720.1]
GH31
  OYC59_002460 [WGH34362.1]
GH33
  OYC59_001602 [WGH33659.1]
  OYC59_001601 [WGH33658.1]
  OYC59_000686 [WGH34920.1]
GH35
  OYC59_001940 (fragment) [WGH33944.1]
GH38
  OYC59_000062 [WGH34434.1]
  OYC59_000795 [WGH35014.1]
GH51
  OYC59_002434 (fragment) [WGH34339.1]
GH65
  OYC59_001179 [WGH35325.1]
GH77
  OYC59_001798 (MalQ) [WGH33816.1]
GH85
  OYC59_001926 [WGH33932.1]
GH95
  OYC59_000093 (fragment) [WGH35700.1]
GH112
  OYC59_000085 (GnpA) [WGH34454.1]
GH123
  OYC59_002079 (fragment) [WGH35619.1]
GH125
  OYC59_000065 [WGH34437.1]
GH136
  OYC59_002077 [WGH34064.1]
GH154
  OYC59_000397 (fragment) [WGH34696.1]
GH170
  OYC59_001145 (fragment) [WGH35292.1]
GH184
  OYC59_001660 [WGH35580.1]
GHnc
  OYC59_000653 [WGH34900.1]
GT2
  OYC59_001063 [WGH35222.1]
  OYC59_001808 [WGH33826.1]
  OYC59_001813 [WGH33831.1]
GT4
  OYC59_000154 [WGH34507.1]
  OYC59_001650 (GlgA) [WGH33697.1]
  OYC59_001613 [WGH33669.1]
  OYC59_001944 [WGH33947.1]
  OYC59_000165 [WGH34517.1]
  OYC59_001913 [WGH33919.1]
  OYC59_000136 [WGH34489.1]
  OYC59_000156 [WGH34509.1]
GT20
  OYC59_001334 [WGH33445.1]
GT28
  OYC59_001525 (MurG) [WGH33597.1]
GT35
  OYC59_000082 [WGH34452.1]
GT39
  OYC59_000554 [WGH35442.1]
GT51
  OYC59_002261 [WGH34203.1]
  OYC59_000132 [WGH34486.1]
GT87
  OYC59_001605 (fragment) [WGH35570.1]
GT119
  OYC59_001526 (FtsW) [WGH35555.1]
  OYC59_000195 [WGH34543.1]
GTnc
  OYC59_000137 [WGH34490.1]
  OYC59_000134 [WGH34487.1]
PL8
  OYC59_000394 [WGH34695.1]
CE4
  OYC59_002254 [WGH34196.1]
  OYC59_002258 [WGH34200.1]
  OYC59_000383 [WGH34684.1]
CE9
  OYC59_000503 [WGH34787.1]
CBM32+GH101
  OYC59_000677 [WGH35457.1]
CBM48+GH13
  OYC59_001176 (GlgB) [WGH35322.1]
  OYC59_001172 (GlgX) [WGH35318.1]
CBM50+CBM50
  OYC59_000047 [WGH34422.1]